Pyruvate oxidation in Kineosporiaceae bacterium SCSIO 59966

Genome GCA_020881835.1 (Actinomycetota); 7 of 10 orthologous groups present.

- AcoB, Pyruvate/2-oxoglutarate/acetoin dehydrogenase complex, dehydrogenase (E1) component, beta subunit (COG0022; EC 1.2.4.1): HJG43_00680 (UER53313.1, 348 aa), HJG43_09650 (UER54759.1, 348 aa), HJG43_10390 (UER54881.1, 327 aa), HJG43_13710 (UER55983.1, 323 aa)
- AceF, Pyruvate/2-oxoglutarate dehydrogenase complex, dihydrolipoamide acyltransferase (E2) component (COG0508; EC 2.3.1.12): HJG43_00685 (UER53314.1, 444 aa), HJG43_08975 (UER54650.1, 652 aa), HJG43_09655 (UER54760.1, 77 aa), HJG43_10210 (UER54847.1, 1278 aa), HJG43_10385 (UER54880.1, 423 aa), HJG43_13705 (UER55420.1, 481 aa)
- PorA, Pyruvate:ferredoxin oxidoreductase or related 2-oxoacid:ferredoxin oxidoreductase, alpha subunit (COG0674; EC 1.2.7.1): HJG43_02005 (UER53527.1, 632 aa)
- PorB, Pyruvate:ferredoxin oxidoreductase or related 2-oxoacid:ferredoxin oxidoreductase, beta subunit (COG1013; EC 1.2.7.1): HJG43_02000 (UER53526.1, 365 aa)
- PorG, Pyruvate:ferredoxin oxidoreductase or related 2-oxoacid:ferredoxin oxidoreductase, gamma subunit (COG1014; EC 1.2.7.1): HJG43_02005 (UER53527.1, 632 aa)
- AcoA, TPP-dependent pyruvate or acetoin dehydrogenase subunit alpha (COG1071; EC 1.2.4.1): HJG43_00675 (UER53312.1, 382 aa), HJG43_09645 (UER55870.1, 333 aa), HJG43_10395 (UER55888.1, 314 aa), HJG43_13715 (UER55421.1, 383 aa)
- AceE, Pyruvate dehydrogenase complex, dehydrogenase (E1) component (COG2609; EC 1.2.4.1): HJG43_09250 (UER55856.1, 903 aa), HJG43_10905 (UER55902.1, 793 aa)
Not found in this genome: PorD (COG1144), PflD (COG1882), PDC1 (COG3961)
